Organism: Lotus japonicus
Source: MapMan bin assignment (PLAZA 5.0)

Genes assigned to this bin (1):
- Lj3g0018945

MapMan bin: Redox homeostasis > thiol-based redox regulation > thioredoxin activities > Z-type thioredoxin
Identifier: 10.4.3.7
Parent bin: Redox homeostasis > thiol-based redox regulation > thioredoxin activities
